A KEGG organism pathway
Organism: Companilactobacillus farciminis (Prokaryotes > Bacteria > Bacilli > Companilactobacillus)
The steps and any description are KEGG's general ones. This genome's genes are matched to them by orthology.

Reaction sequence 1
1) L-Glutamine => Carbamoyl phosphate. 2 ATP + L-Glutamine + HCO3- + H2O <=> 2 ADP + Orthophosphate + L-Glutamate + Carbamoyl phosphate (R00575, EC 6.3.5.5). Catalysed by carbamoyl-phosphate synthase large subunit: LF20184_06700, LF20184_01450; carbamoyl-phosphate synthase small subunit: LF20184_06695, LF20184_01445.
2) Carbamoyl phosphate => N-Carbamoyl-L-aspartate. Carbamoyl phosphate + L-Aspartate <=> Orthophosphate + N-Carbamoyl-L-aspartate (R01397, EC 2.1.3.2). Catalysed by aspartate carbamoyltransferase catalytic subunit: LF20184_07625.
3) N-Carbamoyl-L-aspartate <=> (S)-Dihydroorotate. (S)-Dihydroorotate + H2O <=> N-Carbamoyl-L-aspartate (R01993, EC 3.5.2.3). Catalysed by dihydroorotase: LF20184_11850, LF20184_07620.
4) (S)-Dihydroorotate <=> Orotate. (S)-Dihydroorotate + Quinone <=> Orotate + Hydroquinone (R01868, EC 1.3.5.2). Catalysed by dihydroorotate dehydrogenase: LF20184_07605.
5) Orotate + 5-Phospho-alpha-D-ribose 1-diphosphate <=> Orotidine 5'-phosphate. Orotidine 5'-phosphate + Diphosphate <=> Orotate + 5-Phospho-alpha-D-ribose 1-diphosphate (R01870, EC 2.4.2.10). Catalysed by orotate phosphoribosyltransferase: LF20184_07610.
6) Orotidine 5'-phosphate => UMP. Orotidine 5'-phosphate <=> UMP + CO2 (R00965, EC 4.1.1.23). Catalysed by orotidine-5'-phosphate decarboxylase: LF20184_07615.

Reaction sequence 2 (genes listed for only part of it)
1) UDP => dUDP. dUDP + Thioredoxin disulfide + H2O <=> Thioredoxin + UDP (R02018, EC 1.17.4.1). Catalysed by ribonucleoside-diphosphate reductase alpha chain: LF20184_00480; ribonucleoside-diphosphate reductase beta chain: LF20184_00475.
2) dUDP <=> dUTP. Reaction R02331. No gene is listed for this step.
3) dUTP => dUMP. dUTP + H2O <=> dUMP + Diphosphate (R02100, EC 3.6.1.23). Catalysed by dUTP diphosphatase: LF20184_09785.
4) dUMP => dTMP. dUMP + 5,10-Methylenetetrahydrofolate <=> Dihydrofolate + dTMP (R02101, EC 2.1.1.45). Catalysed by thymidylate synthase: LF20184_06990.
5) dTMP => dTDP. ATP + dTMP <=> ADP + dTDP (R02094, EC 2.7.4.9). Catalysed by dTMP kinase: LF20184_09665.
6) dTDP <=> dTTP. Reaction R02093. No gene is listed for this step.

Reaction sequence 3 (genes listed for only part of it)
1) UMP <=> UDP. ATP + UMP <=> ADP + UDP (R00158, EC 2.7.4.22). Catalysed by uridylate kinase: LF20184_05595.
2) UDP <=> UTP. Reaction R00156. No gene is listed for this step.
3) UTP => CTP. ATP + UTP + Ammonia <=> ADP + Orthophosphate + CTP (R00571, EC 6.3.4.2). Catalysed by CTP synthase: LF20184_10505. Alternatively: ATP + UTP + L-Glutamine + H2O <=> ADP + Orthophosphate + CTP + L-Glutamate (R00573, EC 6.3.4.2). Catalysed by CTP synthase: LF20184_10505.
4) CTP <=> CDP. Reaction R00570. No gene is listed for this step.

Further reactions
Uracil => UMP. UMP + Diphosphate <=> Uracil + 5-Phospho-alpha-D-ribose 1-diphosphate (R00966, EC 2.4.2.9). Catalysed by uracil phosphoribosyltransferase: LF20184_08085; pyrimidine operon attenuation protein / uracil phosphoribosyltransferase: LF20184_06690.
dUMP => dUDP. ATP + dUMP <=> ADP + dUDP (R02098, EC 2.7.4.9). Catalysed by dTMP kinase: LF20184_09665.
Deoxyuridine => dUMP. ATP + Deoxyuridine <=> ADP + dUMP (R02099, EC 2.7.1.21). Catalysed by thymidine kinase: LF20184_08105.
Thymidine => dTMP. ATP + Thymidine <=> ADP + dTMP (R01567, EC 2.7.1.21). Catalysed by thymidine kinase: LF20184_08105.
UTP => dUTP. dUTP + Thioredoxin disulfide + H2O <=> UTP + Thioredoxin (R02023, EC 1.17.4.2). Catalysed by ribonucleoside-triphosphate reductase (thioredoxin): LF20184_03520.
UTP => dUTP. UTP + Formate <=> dUTP + CO2 + H2O (R11635, EC 1.1.98.6). Catalysed by ribonucleoside-triphosphate reductase (formate): LF20184_04420.
Cytosine => Uracil. Cytosine + H2O <=> Uracil + Ammonia (R00974, EC 3.5.4.1). Catalysed by cytosine/creatinine deaminase: LF20184_10890.
CMP <=> CDP. ATP + CMP <=> ADP + CDP (R00512, EC 2.7.4.25). Catalysed by CMP/dCMP kinase: LF20184_07085.
CDP => dCDP. dCDP + Thioredoxin disulfide + H2O <=> Thioredoxin + CDP (R02024, EC 1.17.4.1). Catalysed by ribonucleoside-diphosphate reductase alpha chain: LF20184_00480; ribonucleoside-diphosphate reductase beta chain: LF20184_00475.
dCMP <=> dCDP. ATP + dCMP <=> ADP + dCDP (R01665, EC 2.7.4.25). Catalysed by CMP/dCMP kinase: LF20184_07085.
Deoxycytidine => Deoxyuridine. Deoxycytidine + H2O <=> Deoxyuridine + Ammonia (R02485, EC 3.5.4.5). Catalysed by cytidine deaminase: LF20184_06235.
Cytidine => Uridine. Cytidine + H2O <=> Uridine + Ammonia (R01878, EC 3.5.4.5). Catalysed by cytidine deaminase: LF20184_06235.
CTP => dCTP. dCTP + Thioredoxin disulfide + H2O <=> CTP + Thioredoxin (R02022, EC 1.17.4.2). Catalysed by ribonucleoside-triphosphate reductase (thioredoxin): LF20184_03520.
CTP => dCTP. CTP + Formate <=> dCTP + CO2 + H2O (R11636, EC 1.1.98.6). Catalysed by ribonucleoside-triphosphate reductase (formate): LF20184_04420.
5-Methylcytosine => Thymine. 5-Methylcytosine + H2O <=> Thymine + Ammonia (R01411, EC 3.5.4.1). Catalysed by cytosine/creatinine deaminase: LF20184_10890.
2',3'-Cyclic UMP => 3'-UMP. 2',3'-Cyclic UMP + H2O <=> 3'-UMP (R03538, EC 3.1.4.16). Catalysed by 2',3'-cyclic-nucleotide 2'-phosphodiesterase: LF20184_09470.
2',3'-Cyclic CMP => 3'-CMP. 2',3'-Cyclic CMP + H2O <=> 3'-CMP (R03929, EC 3.1.4.16). Catalysed by 2',3'-cyclic-nucleotide 2'-phosphodiesterase: LF20184_09470.

Compounds on the reference map, across all species
UDP; DNA; RNA; CMP; CTP; L-Glutamine; UTP; Urea; beta-Alanine; UMP; Uracil; CDP; 5-Phospho-alpha-D-ribose 1-diphosphate; Carbamoyl phosphate; Thymine; Thymidine; 3-Oxopropanoate; dCMP; Orotate; Uridine; (S)-Dihydroorotate; dTDP; dTMP; dUMP; Cytosine; Malonate; 5,6-Dihydrouracil; N-Carbamoyl-L-aspartate; dCTP; dTTP; dUTP; Cytidine; Deoxyuridine; 2-Deoxy-D-ribose 1-phosphate; dCDP; Barbiturate; Deoxycytidine; 3',5'-Cyclic CMP; 3-Hydroxypropanoate; Orotidine 5'-phosphate; Pseudouridine 5'-phosphate; (R)-3-Amino-2-methylpropanoate; dUDP; 3'-UMP; Carbamate; Pseudouridine; Methylmalonate; 2',3'-Cyclic CMP; 2',3'-Cyclic UMP; 5-Methylcytosine; 3-Ureidopropionate; 5-Hydroxymethyldeoxycytidylate; 5-Methylbarbiturate; 3'-CMP; P1,P4-Bis(5'-uridyl) tetraphosphate; 2'-Deoxy-5-hydroxymethylcytidine-5'-diphosphate; 2'-Deoxy-5-hydroxymethylcytidine-5'-triphosphate; 3-Oxo-3-ureidopropanoate; (Z)-3-Ureidoacrylate peracid; (Z)-3-Peroxyaminoacrylate; Aminoacrylate; Ureidoacrylate; 3-Oxo-3-ureidoisobutyrate; (R)-5,6-Dihydrothymine; (R)-3-Ureidoisobutyrate; 3',5'-Cyclic UMP

The pathway described above: Pyrimidine metabolism - Companilactobacillus farciminis
KEGG pathway lfm00240
Class: Metabolism > Nucleotide metabolism

Related pathways
Pentose phosphate pathway; Arginine biosynthesis; Alanine, aspartate and glutamate metabolism; Valine, leucine and isoleucine degradation
